XMP biosynthesis via de novo pathway in Pseudooceanicola algae

Class: Purine metabolism. Proteins placed by automatic annotation (unreviewed entries).

Sub-pathway: XMP from IMP
Step 1 of 1: IMP dehydrogenase (EC 1.1.1.205). Genes: guaB (PSAL_006930, A0A418SDY4)
  IMP + NAD(+) + H2O = XMP + NADH + H(+) [RHEA:11708]
